L-methionine biosynthesis via de novo pathway in Daejeonella rubra

Class: Amino-acid biosynthesis. Proteins placed by automatic annotation (unreviewed entries).

Sub-pathway: L-homocysteine from O-succinyl-L-homoserine
Step 1 of 1. Genes: metZ (SAMN05421813_12034, A0A1G9VDV2)
  O-succinyl-L-homoserine + hydrogen sulfide = L-homocysteine + succinate [RHEA:27826]

Sub-pathway: L-homoserine from L-aspartate
Step 1 of 3: aspartate kinase (EC 2.7.2.4). Genes: SAMN05421813_101174 (A0A1G9M069), SAMN05421813_11651 (A0A1G9UFB6)
  L-aspartate + ATP = 4-phospho-L-aspartate + ADP [RHEA:23776]
Step 1 of 3: aspartate kinase (EC 2.7.2.4); homoserine dehydrogenase (EC 1.1.1.3). Genes: SAMN05421813_103150 (A0A1G9NQV4)
  L-aspartate + ATP = 4-phospho-L-aspartate + ADP [RHEA:23776]
  L-homoserine + NAD(+) = L-aspartate 4-semialdehyde + NADH + H(+) [RHEA:15757]
  L-homoserine + NADP(+) = L-aspartate 4-semialdehyde + NADPH + H(+) [RHEA:15761]
Step 2 of 3: aspartate-semialdehyde dehydrogenase (EC 1.2.1.11). Genes: asd (SAMN05421813_11152, A0A1G9SW66)
  L-aspartate 4-semialdehyde + phosphate + NADP(+) = 4-phospho-L-aspartate + NADPH + H(+) [RHEA:24284]
Step 3 of 3: homoserine dehydrogenase (EC 1.1.1.3). Genes: SAMN05421813_12335 (A0A1G9W2B4)
  L-homoserine + NADP(+) = L-aspartate 4-semialdehyde + NADPH + H(+) [RHEA:15761]

Sub-pathway: L-methionine from L-homocysteine (MetH route)
Step 1 of 1: methionine synthase (EC 2.1.1.13). Genes: SAMN05421813_103145 (A0A1G9NR23)
  (6S)-5-methyl-5,6,7,8-tetrahydrofolate + L-homocysteine = (6S)-5,6,7,8-tetrahydrofolate + L-methionine [RHEA:11172]

Sub-pathway: O-acetyl-L-homoserine from L-homoserine
Step 1 of 1: homoserine O-acetyltransferase (EC 2.3.1.31). Genes: metXA (SAMN05421813_12336, A0A1G9W2E2)
  L-homoserine + acetyl-CoA = O-acetyl-L-homoserine + CoA [RHEA:13701]
